Quorum sensing - Corynebacterium halotolerans
KEGG pathway chn02024
Organism: Corynebacterium halotolerans (Prokaryotes > Bacteria > Actinomycetota > Corynebacterium)
Derived from the reference map by orthology, which does not show that the pathway is active here.
Class: Cellular Processes > Cellular community - prokaryotes

## Genes
  A605_13910: anthranilate synthase component I [K01657; EC 4.1.3.27]
  A605_13915: anthranilate synthase component II [K01658; EC 4.1.3.27]
  A605_04930: phospho-2-dehydro-3-deoxyheptonate aldolase [K01626; EC 2.5.1.54]
  A605_09550: phospho-2-dehydro-3-deoxyheptonate aldolase [K01626; EC 2.5.1.54]
  A605_01965: long-chain-fatty-acid--CoA ligase [K01897; EC 6.2.1.3]
  A605_10445: acyl-CoA synthetase [K01897; EC 6.2.1.3]
  A605_01640: hypothetical protein [K10914]
  A605_07720: diaminohydroxyphosphoribosylaminopyrimidine deaminase/5-amino-6-(5-phosphoribosylamino)uracil reductase [K11752; EC 3.5.4.26, 1.1.1.193]
  A605_11285: hypothetical protein [K09936]
  A605_08060: dipeptide-binding protein DciAE [K02035]
  A605_10610: ABC transporter substrate-binding protein [K02035]
  A605_10615: ABC transporter permease [K02033]
  A605_10620: putative oligopeptide ABC transport system membrane protein [K02034]
  A605_05535: iron ABC transporter ATP-binding protein [K02031]
  A605_10625: ABC transporter ATP-binding protein [K02031]
  A605_13355: putative inner membrane protein translocase component YidC [K03217]
  A605_14050: putative inner membrane protein translocase component YidC [K03217]
  secE (A605_02340): preprotein translocase subunit SecE [K03073]
  secG (A605_07655): preprotein translocase subunit SecG [K03075]
  secY (A605_02660): preprotein translocase subunit SecY [K03076]
  A605_08075: preprotein translocase subunit YajC-like protein [K03210]
  A605_03745: preprotein translocase subunit SecA [K03070; EC 7.4.2.8]
  A605_07080: preprotein translocase subunit SecA [K03070; EC 7.4.2.8]
  A605_09055: signal recognition particle-docking protein FtsY [K03110]
  A605_09005: signal recognition particle protein [K03106; EC 3.6.5.4]
